Pertussis - Bos taurus (cow)
KEGG pathway bta05133
Organism: Bos taurus (cow) (Eukaryotes > Animals > Mammals > Artiodactyla)
The steps and any description are KEGG's general ones. This genome's genes are matched to them by orthology.
Class: Human Diseases > Infectious disease: bacterial

Pertussis, also known as whooping cough, is an acute respiratory infectious disease caused by a bacteria called Bordetella Pertussis. The characteristic symptoms are paroxysmal cough, inspiratory wheezing and post-tussive vomiting. Following the inhalation of respiratory secretions from an infected individual, bacteria enter the upper respiratory tract and adhere to epithelial cells. Several adhesion factors have been implicated: the filamentous hemagglutinin (FHA), fimbriae, and pertactin (Prn). Pertussis toxin (Ptx) and adenylate cyclase toxin (ACT) have been identified so far as major protein toxins of B. pertussis. PTX is a hexameric AB5-type exotoxin. Catalytic A subunit catalyzes the ADP-ribosylation of the Gi subunits of the heterotrimeric G protein, then inhibits multiple downstream pathways. ACT is able to penetrate the cytoplasmic membrane of host cells and becomes activated through the cleavage and the binding of calmodulin (CaM). Activated ACT converts ATP to cyclic AMP and subverts cellular signaling pathways.

Interactions and regulation (reference wiring, genes placed by orthology):
  Key: -> activation, -| inhibition, => induced expression, =| repressed expression, --- binding, -+- dissociation, ..> indirect effect, -/- lost interaction, ... state change.
  ATP is linked to RHOA (relation type not given)
  RHOA -> CFL1/CFL2 (indirect effect)
  Potassium cation is linked to the complex of CASP1 + NLRP3 + PYCARD (relation type not given)
  the complex of CASP1 + NLRP3 + PYCARD -> IL1B
  3',5'-Cyclic AMP is linked to MAPK14 group (MAPK14, MAPK13, MAPK12, MAPK11) and MAPK1/MAPK3 (relation type not given)
  MAPK14 group -> FOS/JUN (phosphorylation)
  MAPK1/MAPK3 -> FOS/JUN (phosphorylation)
  SERPING1 -| the complex of C1R + C1S + C1QA/C1QB/C1QC
  the complex of C1R + C1S + C1QA/C1QB/C1QC -> the complex of C4A/C4B/781663 [C4] + C2
  the complex of C4A/C4B/781663 [C4] + C2 -> C3; C5 (indirect effect)
  C4BPA/ZP3R/C4BPB -| C4A/C4B/781663 [C4]
  IRF1 => IL12A/IL12B
  IRF8 => IL12A/IL12B
  TLR4 -> the complex of MYD88 + TIRAP; TICAM2
  TLR4 -> MAPK1/MAPK3; GNAI1/GNAI2/GNAI3 (phosphorylation, indirect effect)
  TICAM2 -> TICAM1
  TICAM1 -> IRF3 (indirect effect)
  GNAI1/GNAI2/GNAI3 -> MAPK14 group; MAPK8/MAPK9/MAPK10; MAPK1/MAPK3 (phosphorylation, indirect effect)
  MAPK8/MAPK9/MAPK10 -> FOS/JUN (phosphorylation)
  MYD88 -> the complex of IRAK1 + IRAK4
  the complex of IRAK1 + IRAK4 -> TRAF6/782032 [TRAF6]
  TRAF6/782032 [TRAF6] -> MAPK14 group; MAPK8/MAPK9/MAPK10 (phosphorylation, indirect effect)
  TRAF6/782032 [TRAF6] -> NFKB1/RELA (indirect effect)
  NOD1 -> IL1A/IL1B (indirect effect)
  IL1A/IL1B -> NOS2 (indirect effect)

Genes:
  ITGA5 (281873): integrin alpha-5 [K06484]
  ITGB1 (281876): integrin beta-1 precursor [K05719]
  ITGAM (407124): integrin alpha-M precursor [K06461]
  ITGB2 (281877): integrin beta-2 precursor [K06464]
  CALM (326597): calmodulin [K02183]
  CALM3 (520277): calmodulin-3 [K02183]
  CALM1 (617095): calmodulin-1 [K02183]
  CALML5 (520404): calmodulin-like protein 5 [K02183]
  CALM2 (100297344): calmodulin-2 [K02183]
  CALML6 (617412): LOW QUALITY PROTEIN: calmodulin-like protein 6 [K02183]
  104973792: uncharacterized protein LOC104973792 [K02183]
  CALML4 (539277): calmodulin-like protein 4 [K02183]
  RHOA (338049): transforming protein RhoA [K04513]
  CFL1 (534553): cofilin-1 [K05765]
  CFL2 (539332): cofilin-2 [K05765]
  CASP3 (408016): caspase-3 [K02187; EC 3.4.22.56]
  CASP7 (526279): caspase-7 [K04397; EC 3.4.22.60]
  CASP1 (514214): caspase-1 isoform X1 [K01370; EC 3.4.22.36]
  PYCARD (282846): apoptosis-associated speck-like protein containing a CARD [K12799]
  NLRP3 (538639): NACHT, LRR and PYD domains-containing protein 3 [K12800]
  IL1B (281251): interleukin-1 beta precursor [K04519]
  C1QA (534961): complement C1q subcomponent subunit A precursor [K03986]
  C1QB (617435): complement C1q subcomponent subunit B precursor [K03987]
  C1QC (509968): complement C1q subcomponent subunit C precursor [K03988]
  C1R (511581): complement C1r subcomponent precursor [K01330; EC 3.4.21.41]
  C1S (767827): complement C1s subcomponent precursor [K01331; EC 3.4.21.42]
  C2 (515440): complement C2 precursor [K01332; EC 3.4.21.43]
  C4A (280678): complement C4 precursor [K03989]
  781663: LOW QUALITY PROTEIN: complement C4-A-like [K03989]
  C4B (107131209): complement C4 isoform X1 [K03989]
  C3 (280677): complement C3 preproprotein [K03990]
  C5 (512045): complement C5a anaphylatoxin precursor [K03994]
  SERPING1 (281035): factor XIIa inhibitor precursor [K04001]
  C4BPA (281651): C4b-binding protein alpha chain precursor [K04002]
  ZP3R (506707): zona pellucida sperm-binding protein 3 receptor [K04002]
  C4BPB (281652): C4b-binding protein beta chain precursor [K04003]
  LY96 (613753): lymphocyte antigen 96 precursor [K05400]
  TLR4 (281536): toll-like receptor 4 precursor [K10160]
  CD14 (281048): monocyte differentiation antigen CD14 precursor [K04391]
  TIRAP (531079): toll/interleukin-1 receptor domain-containing adapter protein [K05403]
  MYD88 (444881): myeloid differentiation primary response protein MyD88 [K04729]
  IRAK4 (533692): interleukin-1 receptor-associated kinase 4 [K04733; EC 2.7.11.1]
  IRAK1 (533953): interleukin-1 receptor-associated kinase 1 [K04730; EC 2.7.11.1]
  TRAF6 (539124): TNF receptor-associated factor 6 [K03175; EC 2.3.2.27]
  782032: LOW QUALITY PROTEIN: TNF receptor-associated factor 6-like [K03175; EC 2.3.2.27]
  NFKB1 (616115): nuclear factor NF-kappa-B p105 subunit [K02580]
  RELA (508233): transcription factor p65 [K04735]
  TICAM2 (539350): TIR domain-containing adapter molecule 2 [K05409]
  TICAM1 (510427): TIR domain-containing adapter molecule 1 [K05842]
  IRF3 (516979): interferon regulatory factor 3 [K05411]
  MAPK14 (534492): mitogen-activated protein kinase 14 [K04441; EC 2.7.11.24]
  MAPK13 (535327): mitogen-activated protein kinase 13 [K04441; EC 2.7.11.24]
  MAPK12 (512943): mitogen-activated protein kinase 12 [K04441; EC 2.7.11.24]
  MAPK11 (618906): mitogen-activated protein kinase 11 [K04441; EC 2.7.11.24]
  MAPK8 (539941): mitogen-activated protein kinase 8 [K04440; EC 2.7.11.24]
  MAPK9 (534125): mitogen-activated protein kinase 9 [K04440; EC 2.7.11.24]
  MAPK10 (537631): mitogen-activated protein kinase 10 isoform 2 [K04440; EC 2.7.11.24]
  MAPK1 (327672): mitogen-activated protein kinase 1 [K04371; EC 2.7.11.24]
  MAPK3 (531391): mitogen-activated protein kinase 3 [K04371; EC 2.7.11.24]
  FOS (280795): protein c-Fos [K04379]
  JUN (280831): transcription factor Jun [K04448]
  IL6 (280826): interleukin-6 precursor [K05405]
  IL12A (281856): interleukin-12 subunit alpha precursor [K05406]
  IL12B (281857): interleukin-12 subunit beta precursor [K05425]
  IL23A (511022): interleukin-23 subunit alpha precursor [K05426]
  TNF (280943): tumor necrosis factor [K03156]
  IL10 (281246): interleukin-10 precursor [K05443]
  IRF1 (789216): interferon regulatory factor 1 [K09444]
  IRF8 (614909): interferon regulatory factor 8 [K10155]
  SFTPA1 (407213): pulmonary surfactant-associated protein A precursor [K10067]
  GNAI1 (281790): guanine nucleotide-binding protein G(i) subunit alpha-1 [K04630]
  GNAI2 (281791): guanine nucleotide-binding protein G(i) subunit alpha-2 [K04630]
  GNAI3 (539521): guanine nucleotide-binding protein G(i) subunit alpha-3 [K04630]
  CXCL8 (280828): interleukin-8 precursor [K10030]
  CXCL5 (281735): C-X-C motif chemokine 6 precursor [K05506]
  NOD1 (781426): nucleotide-binding oligomerization domain-containing protein 1 [K08727]
  IL1A (281250): interleukin-1 alpha precursor [K04383]
  NOS2 (282876): nitric oxide synthase, inducible [K13241; EC 1.14.13.39]

Compounds on the reference map, across all species:
ATP; Calcium cation; Potassium cation; Nicotinate; Lipopolysaccharide; Heparin; 3',5'-Cyclic AMP; Glycolipid; Magnesium sulfate; Lipooligosaccharide

Related pathways:
  MAPK signaling pathway; Apoptosis; Complement and coagulation cascades; Toll-like receptor signaling pathway

References:
  de Gouw D et al. Pertussis: a matter of immune modulation. FEMS Microbiol Rev 35:441-74 (2011) doi:10.1111/j.1574-6976.2010.00257.x
  Carbonetti NH. Pertussis toxin and adenylate cyclase toxin: key virulence factors of Bordetella pertussis and cell biology tools. Future Microbiol 5:455-69 (2010) doi:10.2217/fmb.09.133
  van den Berg BM et al. Activation of complement receptor 3 on human monocytes by cross-linking of very-late antigen-5 is mediated via protein tyrosine kinases. Immunology 98:197-202 (1999) doi:10.1046/j.1365-2567.1999.00871.x
  Mazar J and Cotter PA. Topology and maturation of filamentous haemagglutinin suggest a new model for two-partner secretion. Mol Microbiol 62:641-54 (2006) doi:10.1111/j.1365-2958.2006.05392.x
  Hewlett EL et al. Macrophage cytotoxicity produced by adenylate cyclase toxin from Bordetella pertussis: more than just making cyclic AMP! Mol Microbiol 59:447-59 (2006) doi:10.1111/j.1365-2958.2005.04958.x
  Dunne A et al. Inflammasome activation by adenylate cyclase toxin directs Th17 responses and protection against Bordetella pertussis. J Immunol 185:1711-9 (2010) doi:10.4049/jimmunol.1000105
  Hickey FB et al. Adenylate cycalse toxin of Bordetella pertussis inhibits TLR-induced IRF-1 and IRF-8 activation and IL-12 production and enhances IL-10 through MAPK activation in dendritic cells. J Leukoc Biol 84:234-43 (2008) doi:10.1189/jlb.0208113
  Spensieri F et al. Bordetella pertussis inhibition of interleukin-12 (IL-12) p70 in human monocyte-derived dendritic cells blocks IL-12 p35 through adenylate cyclase toxin-dependent cyclic AMP induction. Infect Immun 74:2831-8 (2006) doi:10.1128/IAI.74.5.2831-2838.2006
  Fiser R et al. Third activity of Bordetella adenylate cyclase (AC) toxin-hemolysin. Membrane translocation of AC domain polypeptide promotes calcium influx into CD11b+ monocytes independently of the catalytic and hemolytic activities. J Biol Chem 282:2808-20 (2007) doi:10.1074/jbc.M609979200
  Wang ZY et al. Induction of dendritic cell maturation by pertussis toxin and its B subunit differentially initiate Toll-like receptor 4-dependent signal transduction pathways. Exp Hematol 34:1115-24 (2006) doi:10.1016/j.exphem.2006.04.025
  Fan H et al. Toll-like receptor 4 coupled GI protein signaling pathways regulate extracellular signal-regulated kinase phosphorylation and AP-1 activation independent of NFkappaB activation. Shock 22:57-62 (2004) doi:10.1097/01.shk.0000129759.58490.d6
  Lee MS and Kim YJ. Signaling pathways downstream of pattern-recognition receptors and their cross talk. Annu Rev Biochem 76:447-80 (2007) doi:10.1146/annurev.biochem.76.060605.122847
  Kawai T and Akira S. The role of pattern-recognition receptors in innate immunity: update on Toll-like receptors. Nat Immunol 11:373-84 (2010) doi:10.1038/ni.1863
  Ferlito M et al. Implication of Galpha i proteins and Src tyrosine kinases in endotoxin-induced signal transduction events and mediator production. J Endotoxin Res 8:427-35 (2002)
  Han HJ et al. Differential expression of type III effector BteA protein due to IS481 insertion in Bordetella pertussis. PLoS One 6:e17797 (2011) doi:10.1371/journal.pone.0017797
  Beier D and Gross R. Regulation of bacterial virulence by two-component systems. Curr Opin Microbiol 9:143-52 (2006) doi:10.1016/j.mib.2006.01.005
  Cotter PA and Jones AM. Phosphorelay control of virulence gene expression in Bordetella. Trends Microbiol 11:367-73 (2003) doi:10.1016/S0966-842X(03)00156-2
